EMBL GEMs Rhizobium undicola ORS 992 ATCC 700741: Nucleotide Metabolism
Organism: Rhizobium undicola ORS 992 ATCC 700741
3 reactions and 3 genes.
The model file names no subsystems; reactions are grouped by the subsystem or pathway that their identifiers have in BiGG, VMH, KEGG or MetaCyc, so a group may be only a fragment of its pathway.

1. Adenylate kinase (Inorganic triphosphate) (ADK2), EC 2.7.4.3
   AMP + Inorganic triphosphate <=> ADP + Diphosphate  (cytosol)
   Genes: WP_027489081.1

2. CTP synthase  NH3 (CTPS1), EC 6.3.4.2
   ATP + Ammonium + UTP => ADP + CTP + 2 H+ + Phosphate  (cytosol)
   Genes: WP_027489158.1

3. 5-Methylcytosine aminohydrolase (MCSNAH), EC 3.5.4.1
   H+ + H2O + 5-Methylcytosine <=> Ammonium + Thymine  (cytosol)
   Genes: WP_027487237.1